EMBL GEMs Desulforegula conservatrix Mb1Pa: Transport, Outer Membrane Porin
Organism: Desulforegula conservatrix Mb1Pa
61 reactions and 2 genes.
The model file names no subsystems; reactions are grouped by the subsystem or pathway that their identifiers have in BiGG, VMH, KEGG or MetaCyc, so a group may be only a fragment of its pathway.

1. 23cAMP transport via diffusion (extracellular to periplasm) (23CAMPtex)
   2',3'-Cyclic AMP [extracellular space] ⇌ 2',3'-Cyclic AMP [periplasm]

2. 23cCMP transport via diffusion (extracellular to periplasm) (23CCMPtex)
   2',3'-Cyclic CMP [extracellular space] ⇌ 2',3'-Cyclic CMP [periplasm]

3. 23cGMP transport via diffusion (extracellular to periplasm) (23CGMPtex)
   2',3'-Cyclic GMP [extracellular space] ⇌ 2',3'-Cyclic GMP [periplasm]

4. 23cUMP transport via diffusion (extracellular to periplasm) (23CUMPtex)
   2',3'-Cyclic UMP [extracellular space] ⇌ 2',3'-Cyclic UMP [periplasm]

5. Acetate transport via diffusion (extracellular to periplasm) (ACtex)
   Acetate [extracellular space] ⇌ Acetate [periplasm]
   Genes: WP_027360482.1 or WP_084156224.1

6. L-alanine transport via diffusion (extracellular to periplasm) (ALAtex)
   L-Alanine [extracellular space] ⇌ L-Alanine [periplasm]

7. GlcNAc-anhMurNAc transport via diffusion (extracellular to periplasm) (ANHGMtex)
   N-Acetyl-D-glucosamine(anhydrous)N-Acetylmuramic acid [extracellular space] ⇌ N-Acetyl-D-glucosamine(anhydrous)N-Acetylmuramic acid [periplasm]

8. Arsenite transport via diffusion (extracellular to periplasm) (ASO3tex)
   Arsenite [extracellular space] ⇌ Arsenite [periplasm]

9. Butyrate transport via diffusion (extracellular to periplasm) (BUTtex)
   Butyrate (n-C4:0) [extracellular space] ⇌ Butyrate (n-C4:0) [periplasm]
   Genes: WP_027360482.1 or WP_084156224.1

10. Calcium (Ca+2) transport via diffusion (extracellular to periplasm) (CA2tex), EC 3.6.3.8
   Calcium [extracellular space] ⇌ Calcium [periplasm]
   Genes: WP_027360482.1 or WP_084156224.1

11. Cadmium (Cd+2) transport via diffusion (extracellular to periplasm) (CD2tex)
   Cadmium [extracellular space] ⇌ Cadmium [periplasm]
   Genes: WP_027360482.1 or WP_084156224.1

12. Chloride (Cl-1) transport via diffusion (extracellular to periplasm) (CLtex)
   Chloride [extracellular space] ⇌ Chloride [periplasm]
   Genes: WP_027360482.1 or WP_084156224.1

13. CO2 transport via diffusion (extracellular to periplasm) (CO2tex)
   CO2 [extracellular space] ⇌ CO2 [periplasm]
   Genes: WP_027360482.1 or WP_084156224.1

14. Cobalt (Co+2) transport via diffusion (extracellular to periplasm) (COBALT2tex)
   Co2+ [extracellular space] ⇌ Co2+ [periplasm]
   Genes: WP_027360482.1 or WP_084156224.1

15. Copper (Cu+2) transport via diffusion (extracellular to periplasm) (CU2tex)
   Cu2+ [extracellular space] ⇌ Cu2+ [periplasm]
   Genes: WP_027360482.1 or WP_084156224.1

16. Decanoate transport via diffusion (extracellular to periplasm) (DCAtex)
   Decanoate (n-C10:0) [extracellular space] ⇌ Decanoate (n-C10:0) [periplasm]

17. Ethanol transport via diffusion (extracellular to periplasm) (ETOHtex)
   Ethanol [extracellular space] ⇌ Ethanol [periplasm]
   Genes: WP_027360482.1 or WP_084156224.1

18. Iron (II) transport via diffusion (extracellular to periplasm) (FE2tex)
   Fe2+ [extracellular space] ⇌ Fe2+ [periplasm]
   Genes: WP_027360482.1 or WP_084156224.1

19. Iron (III) transport via diffusion (extracellular to periplasm) (FE3tex)
   Fe3+ [extracellular space] ⇌ Fe3+ [periplasm]
   Genes: WP_027360482.1 or WP_084156224.1

20. Formate transport via diffusion (extracellular to periplasm) (FORtex)
   Formate [extracellular space] ⇌ Formate [periplasm]
   Genes: WP_027360482.1 or WP_084156224.1

21. D-glucuronat transport via diffusion (extracellular to periplasm) (GLCURtex)
   D-Glucuronate [extracellular space] ⇌ D-Glucuronate [periplasm]
   Genes: WP_027360482.1 or WP_084156224.1

22. Glycerol transport via diffusion (extracellular to periplasm) (GLYCtex)
   Glycerol [extracellular space] ⇌ Glycerol [periplasm]
   Genes: WP_027360482.1 or WP_084156224.1

23. Guanosine transport via diffusion (extracellular to periplasm) (GSNtex)
   Guanosine [extracellular space] ⇌ Guanosine [periplasm]

24. H2O transport via diffusion (extracellular to periplasm) (H2Otex)
   H2O [extracellular space] ⇌ H2O [periplasm]
   Genes: WP_027360482.1 or WP_084156224.1 (can also be spontaneous)

25. H2s transport via diffusion (extracellular to periplasm) (H2Stex)
   Hydrogen sulfide [extracellular space] ⇌ Hydrogen sulfide [periplasm]

26. Hydrogen transport via diffusion (extracellular to periplasm) (H2tex)
   H2 [extracellular space] ⇌ H2 [periplasm]
   Genes: WP_027360482.1 or WP_084156224.1

27. Mercury (Hg+2) transport via diffusion (extracellular to periplasm) (HG2tex)
   Hg2+ [extracellular space] ⇌ Hg2+ [periplasm]

28. Proton transport via diffusion (extracellular to periplasm) (Htex)
   H+ [extracellular space] ⇌ H+ [periplasm]
   Genes: WP_027360482.1 or WP_084156224.1

29. Hexanoate transport via diffusion (extracellular to periplasm) (HXAtex)
   Hexanoate (n-C6:0) [extracellular space] ⇌ Hexanoate (n-C6:0) [periplasm]

30. Hypoxanthine transport via diffusion (extracellular to periplasm) (HYXNtex)
   Hypoxanthine [extracellular space] ⇌ Hypoxanthine [periplasm]
   Genes: WP_027360482.1 or WP_084156224.1

31. L-isoleucine transport via diffusion (extracellular to periplasm) (ILEtex)
   L-Isoleucine [extracellular space] ⇌ L-Isoleucine [periplasm]
   Genes: WP_027360482.1 or WP_084156224.1

32. Potassium transport via diffusion (extracellular to periplasm) (Ktex)
   Potassium [extracellular space] ⇌ Potassium [periplasm]
   Genes: WP_027360482.1 or WP_084156224.1

33. L-alanyl-L-glutamate transport via diffusion (extracellular to periplasm) (LALALGLUtex)
   L-alanine-L-glutamate [extracellular space] ⇌ L-alanine-L-glutamate [periplasm]

34. L-leucine transport via diffusion (extracellular to periplasm) (LEUtex)
   L-Leucine [extracellular space] ⇌ L-Leucine [periplasm]
   Genes: WP_027360482.1 or WP_084156224.1

35. L-lysine transport via diffusion (extracellular to periplasm) (LYStex)
   L-Lysine [extracellular space] ⇌ L-Lysine [periplasm]
   Genes: WP_027360482.1 or WP_084156224.1

36. Methanol transport via diffusion (extracellular to periplasm) (MEOHtex)
   Methanol [extracellular space] ⇌ Methanol [periplasm]
   Genes: WP_027360482.1 or WP_084156224.1

37. Magnesium (Mg+2) transport via diffusion (extracellular to periplasm) (MG2tex)
   Magnesium [extracellular space] ⇌ Magnesium [periplasm]
   Genes: WP_027360482.1 or WP_084156224.1

38. Manganese (Mn+2) transport via diffusion (extracellular to periplasm) (MNtex)
   Mn2+ [extracellular space] ⇌ Mn2+ [periplasm]
   Genes: WP_027360482.1 or WP_084156224.1

39. Sodium transport via diffusion (extracellular to periplasm) (NAtex)
   Sodium [extracellular space] ⇌ Sodium [periplasm]
   Genes: WP_027360482.1 or WP_084156224.1

40. Ammonia transport via diffusion (extracellular to periplasm) (NH4tex)
   Ammonium [extracellular space] ⇌ Ammonium [periplasm]
   Genes: WP_027360482.1 or WP_084156224.1 (can also be spontaneous)

41. Nickel transport via diffusion (extracellular to periplasm) (NI2tex)
   Nickel [extracellular space] ⇌ Nickel [periplasm]
   Genes: WP_027360482.1 or WP_084156224.1

42. Nitrite transport via diffusion (extracellular to periplasm) (NO2tex)
   Nitrite [extracellular space] ⇌ Nitrite [periplasm]
   Genes: WP_027360482.1 or WP_084156224.1

43. Nitrate transport via diffusion (extracellular to periplasm) (NO3tex)
   Nitrate [extracellular space] ⇌ Nitrate [periplasm]
   Genes: WP_027360482.1 or WP_084156224.1

44. Octanoate transport via diffusion (extracellular to periplasm) (OCTAtex)
   Octanoate (n-C8:0) [extracellular space] ⇌ Octanoate (n-C8:0) [periplasm]

45. L-phenylalanine transport via diffusion (extracellular to periplasm) (PHEtex)
   L-Phenylalanine [extracellular space] ⇌ L-Phenylalanine [periplasm]

46. Phosphate transport via diffusion (extracellular to periplasm) (PItex)
   Phosphate [extracellular space] ⇌ Phosphate [periplasm]
   Genes: WP_027360482.1 or WP_084156224.1

47. Propionate transport via diffusion (PPAtex)
   Propionate (n-C3:0) [extracellular space] ⇌ Propionate (n-C3:0) [periplasm]
   Genes: WP_027360482.1 or WP_084156224.1

48. 3-phenylpropionate transport via diffusion (extracellular to periplasm) (PPPNtex)
   Phenylpropanoate [extracellular space] ⇌ Phenylpropanoate [periplasm]

49. Putrescine transport via diffusion (extracellular to periplasm) (PTRCtex)
   Putrescine [extracellular space] ⇌ Putrescine [periplasm]

50. Pyruvate transport via diffusion (extracellular to periplasm) (PYRtex)
   Pyruvate [extracellular space] ⇌ Pyruvate [periplasm]
   Genes: WP_027360482.1 or WP_084156224.1

51. Quinate transport via diffusion (extracellular to periplasm) (QUIN2tex)
   Quinate [extracellular space] ⇌ Quinate [periplasm]

52. Ribose transport via diffusion (extracellular to periplasm) (RIBtex)
   D-Ribose [extracellular space] ⇌ D-Ribose [periplasm]

53. Sulfite transport via diffusion (extracellular to periplasm) (SO3tex)
   Sulfite [extracellular space] ⇌ Sulfite [periplasm]
   Genes: WP_027360482.1 or WP_084156224.1

54. Sulfate transport via diffusion (extracellular to periplasm) (SO4tex)
   Sulfate [extracellular space] ⇌ Sulfate [periplasm]
   Genes: WP_027360482.1 or WP_084156224.1

55. Spermidine transport via diffusion (extracellular to periplasm) (SPMDtex)
   Spermidine [extracellular space] ⇌ Spermidine [periplasm]

56. D-tartrate transport via diffusion (extracellular to periplasm) (TARTRDtex)
   D-tartrate [extracellular space] ⇌ D-tartrate [periplasm]

57. L-threonine transport via diffusion (extracellular to periplasm) (THRtex)
   L-Threonine [extracellular space] ⇌ L-Threonine [periplasm]

58. Thiosulfate transport via diffusion (extracellular to periplasm) (TSULtex)
   Thiosulfate [extracellular space] ⇌ Thiosulfate [periplasm]
   Genes: WP_027360482.1 or WP_084156224.1

59. Uracil transport via diffusion (extracellular to periplasm) (URAtex)
   Uracil [extracellular space] ⇌ Uracil [periplasm]

60. L-valine transport via diffusion (extracellular to periplasm) (VALtex)
   L-Valine [extracellular space] ⇌ L-Valine [periplasm]
   Genes: WP_027360482.1 or WP_084156224.1

61. Zinc (Zn+2) transport via diffusion (extracellular to periplasm) (Zn2tex)
   Zinc [extracellular space] ⇌ Zinc [periplasm]
   Genes: WP_027360482.1 or WP_084156224.1